Organism: Mycolicibacterium poriferae. Proteins placed by automatic annotation (unreviewed entries).

Sub-pathway: cob(II)yrinate a,c-diamide from precorrin-2 (aerobic route)
Step 9 of 10: hydrogenobyrinic acid a,c-diamide synthase (glutamine-hydrolyzing) (EC 6.3.5.9). Genes: cobB_1 (MPOR_26290, A0A6N4VBV3)
  hydrogenobyrinate + 2 L-glutamine + 2 ATP + 2 H2O = hydrogenobyrinate a,c-diamide + 2 L-glutamate + 2 ADP + 2 phosphate + 2 H(+) [RHEA:12544]

Sub-pathway: adenosylcobalamin from cob(II)yrinate a,c-diamide
Step 2 of 7: corrinoid adenosyltransferase (EC 2.5.1.17). Genes: MPOR_44190 (A0A6N4VGV0)
  2 cob(II)alamin + reduced [electron-transfer flavoprotein] + 2 ATP = 2 adenosylcob(III)alamin + 2 triphosphate + oxidized [electron-transfer flavoprotein] + 3 H(+) [RHEA:28671]
  2 cob(II)yrinate a,c diamide + reduced [electron-transfer flavoprotein] + 2 ATP = 2 adenosylcob(III)yrinate a,c-diamide + 2 triphosphate + oxidized [electron-transfer flavoprotein] + 3 H(+) [RHEA:11528]
Step 5 of 7: adenosylcobinamide-phosphate guanylyltransferase (EC 2.7.7.62); adenosylcobinamide kinase (EC 2.7.1.156). Genes: cobU (MPOR_08750, A0A6N4V629)
  adenosylcob(III)inamide phosphate + GTP + H(+) = adenosylcob(III)inamide-GDP + diphosphate [RHEA:22712]
  adenosylcob(III)inamide + ATP = adenosylcob(III)inamide phosphate + ADP + H(+) [RHEA:15769]
  adenosylcob(III)inamide + GTP = adenosylcob(III)inamide phosphate + GDP + H(+) [RHEA:15765]
Step 7 of 7: adenosylcobinamide-GDP ribazoletransferase (EC 2.7.8.26). Genes: cobS (MPOR_38780, A0A6N4VAS9)
  alpha-ribazole 5'-phosphate + adenosylcob(III)inamide-GDP = adenosylcob(III)alamin 5'-phosphate + GMP + H(+) [RHEA:23560]
  alpha-ribazole + adenosylcob(III)inamide-GDP = adenosylcob(III)alamin + GMP + H(+) [RHEA:16049]

Not placed at a step:
Other members. Genes: cobM (MPOR_08780, A0A6N4V2P5), cobK (MPOR_08740, A0A6N4V761), cobQ (MPOR_08730, A0A6N4V7W8), MPOR_17130 (A0A6N4VAE3), cobL (MPOR_36070, A0A6N4VD84), cobD (MPOR_39150, A0A6N4VEL7), cobH (MPOR_36040, A0A6N4VEQ7), cbiM_2 (MPOR_54520, A0A6N4VFG4), cbiN (MPOR_54530, A0A6N4VLF9)

Pathway: adenosylcobalamin biosynthesis (cofactor biosynthesis) in Mycolicibacterium poriferae.
